Organism: Setaria viridis

Inferred computationally, by protein orthology, from the curated rice pathway; names of forms and residue numbers follow that pathway's proteins.

Steps, following the curated links (steps without a link are placed after those that make their inputs), forming a cycle whose starting point here is arbitrary:

Step 1: UTP--glucose-1-phosphate uridylyltransferase
PPi + UDP-Glc → G1P + UTP
Takes place in: cytosol
Catalysed by: LOC117845454, UTP:glucose-1-phosphate uridylyltransferase activity (EC 2.7.7.9)
Where:
  UDP-Glc = UDP-alpha-D-glucose(2-)
  G1P = alpha-D-glucose 1-phosphate(2-)
Follows, from another pathway: Phosphoglucomutase
Next: step 3, step 2
Leads on, in another pathway, to: Phosphoglucomutase; Sucrose-phosphate synthase; Phosphoglucomutase (plastid stroma)

Step 2: UDP-glucose 4-epimerase
UDP-Gal → UDP-Glc
Takes place in: cytosol
Catalysed by: UDP-glucose 4-epimerase, UDP-glucose 4-epimerase activity (EC 5.1.3.2)
Where:
  UDP-Gal = UDP-alpha-D-galactose(2-)
  UDP-glucose 4-epimerase = any of LOC117845954, LOC117846193, LOC117860485
Next: step 3, step 1, step 4

Step 3: Sucrose synthase
Fru + UDP-Glc → Suc + UDP
Takes place in: cytosol
Catalysed by: sucrose synthase, sucrose synthase activity (EC 2.4.1.13)
Where:
  Fru = D-fructose
  Suc = sucrose
  sucrose synthase = any of LOC117852648, LOC117841692, LOC117840640, LOC117838151, LOC117852695
Next: step 1

Step 4: UDP-glucose 6-dehydrogenase
UDP-Glc + H2O + 2 NAD+ → UDP-GlcA + 2 NADH
Takes place in: cytosol
Catalysed by: Homologues of UDP-glucose 6-dehydrogenase (LOC_OS12G25690.1), UDP-glucose 6-dehydrogenase activity (EC 1.1.1.22)
Where:
  UDP-GlcA = UDP-alpha-D-glucuronate(3-)
  Homologues of UDP-glucose 6-dehydrogenase (LOC_OS12G25690.1) = any of LOC117861008, LOC117838247
Leads on, in another pathway, to: UDP-glucuronate decarboxylase

Step 5: Galactokinase
ATP + Gal → Gal1P + ADP
Takes place in: cytosol
Catalysed by: LOC117840869, galactokinase activity (EC 2.7.1.6)
Where:
  Gal = aldehydo-D-galactose
  Gal1P = alpha-D-galactose 1-phosphate

Participating genes (12): LOC117838151, LOC117838247, LOC117840640, LOC117840869, LOC117841692, LOC117845454, LOC117845954, LOC117846193, LOC117852648, LOC117852695, LOC117860485, LOC117861008

Pathway: Galactose degradation II
Plant Reactome R-SVI-1119452; GO: beta-D-galactose catabolic process via UDP-galactose, Leloir pathway (GO:0033499)

Part of: Carbohydrate metabolism